One subsystem of 1217696.3 (emmamglass/ProbioticsAndWomensHealth), a genome-scale metabolic model of Acinetobacter colistiniresistens: 19 reactions and 44 genes.
The model file names no subsystems; reactions are grouped by the subsystem or pathway that their identifiers have in BiGG, VMH, KEGG or MetaCyc, so a group may be only a fragment of its pathway.
Gene identifiers with a prefix, such as ads:FPL17_05950, appear to be sequence matches in KEGG and can belong to other species.

- (3S)-3-Hydroxyadipyl-CoA + NAD <-> 3-Oxoadipyl-CoA + NADH + H+ in the cytosol. 3-Hydroxyadipyl-Coa Dehydrogenase (EC 1.1.1.157, 1.1.1.35), encoded by ads:FPL17_05950 or ads:FPL17_09165 or ahl:AHTJS_03190 or ads:FPL17_12680.
- Acetyl-CoA + Succinyl-CoA <-> 3-Oxoadipyl-CoA + CoA in the cytosol. Succinyl-CoA:acetyl-CoA C-acyltransferase (EC 2.3.1.-, 2.3.1.16, 2.3.1.174), encoded by ads:FPL17_09070 or ajn:BVL33_15890 or ads:FPL17_05945 or ads:FPL17_12685.
- Caffeoyl-CoA + S-Adenosyl-L-methionine <-> Feruloyl-CoA + S-Adenosyl-homocysteine + H+ in the cytosol. Caffeoyl-CoA O-methyltransferase (EC 2.1.1.104), encoded by rrs:RoseRS_2965 or opr:Ocepr_0065.
- (3S)-3-Hydroxyadipyl-CoA <-> 5-Carboxy-2-pentenoyl-CoA + H2O in the cytosol. 2,3-Dehydroadipyl-Coa Hydratase (EC 4.2.1.17), encoded by ahl:AHTJS_03190 or acal:BUM88_06205 or ads:FPL17_12680 or dex:HWD60_13890 or pspg:AK823_06965 or ads:FPL17_09735.
- (5Z)-7-carboxy-3-oxohept-5-enoyl-CoA + CoA <-> Acetyl-CoA + 5-Carboxy-2-pentenoyl-CoA in the cytosol. 3-oxo-5,6-dehydrosuberyl-CoA thiolase (EC 2.3.1.16), encoded by psuu:Psuf_001480 or ads:FPL17_05955 or pmad:BAY61_04070.
- 2-Oxepin-2(3H)-ylideneacetyl-CoA -> 2-(1,2-Epoxy-1,2-dihydrophenyl)acetyl-CoA in the cytosol. 2-(1,2-Epoxy-1,2-Dihydrophenyl)Acetyl-Coa Isomerase (EC 5.3.3.18), encoded by psuu:Psuf_001480 or ads:FPL17_05955 or pmad:BAY61_04070.
- L-Glutamate + Phenylpyruvate <-> 2-Oxoglutarate + L-Phenylalanine in the cytosol. Phenylalanine Transaminase (EC 2.6.1.1, 2.6.1.5, 2.6.1.57), encoded by ads:FPL17_10950 or ads:FPL17_13835 or ads:FPL17_01245.
- 2-Phenylacetamide + H2O + H+ <-> NH3 + PACT in the cytosol. 2-phenylacetamide amidohydrolase (EC 3.5.1.4), encoded by lagg:B0E33_10030 or ads:FPL17_06420 or ads:FPL17_09155.
- PACT + ATP + CoA -> Phenylacetyl-CoA + PPi + AMP + 2 H+ in the cytosol. Phenylacetate-Coa Ligase (EC 6.2.1.30), encoded by dwd:DSCW_47150 or dba:Dbac_1405 or ads:FPL17_05940.
- H2O + Phenylacetyl-CoA -> 2-phenylacetate + CoA + H+ in the cytosol. R09840 (EC 3.1.2.-), encoded by tvu:AB849_007775 or awu:BEN71_06180 or koc:AB185_21660 or nod:FOH10_06810.
- NADPH + O2 + H+ + Phenylacetyl-CoA -> 2-(1,2-Epoxy-1,2-dihydrophenyl)acetyl-CoA + H2O + NADP in the cytosol. Phenylacetyl-Coa:Oxygen Oxidoreductase (1,2-Epoxidizing) (EC 1.14.13.149), encoded by aeb:C6I20_03080 or ads:FPL17_05970 or acb:A1S_1340 or ads:FPL17_05975 or grs:C7S20_06035 or acal:BUM88_06185 or acc:BDGL_000682.
- 2 Chinone + H2O + Phenylacetyl-CoA <-> Phenylglyoxylyl-CoA + 2 Quinol in the cytosol. phenylacetyl-CoA:quinone oxidoreductase (EC 1.17.5.1), encoded by tmz:Tmz1t_0200.
- H2O + Phenylglyoxylyl-CoA -> Benzoylformate + CoA + H+ in the cytosol. phenylglyoxylyl-CoA hydrolase (EC 3.1.2.25), encoded by tmz:Tmz1t_0200.
- alpha-Tolualdehyde + H2O + NAD <-> NADH + H+ + PACT in the cytosol. Aldehyde Dehydrogenase (Phenylacetaldehyde, Nad) (EC 1.2.1.39, 1.2.1.5), encoded by acb:A1S_1852.
- 2-Oxepin-2(3H)-ylideneacetyl-CoA + H2O <-> (5Z)-3,8-dioxooct-5-enoyl-CoA in the cytosol. 2-oxepin-2(3H)-ylideneacetyl-CoA hydrolyase (EC 3.3.2.12, 3.7.1.16), encoded by agg:C1N71_13825 or ads:FPL17_05990.
- (5Z)-3,8-dioxooct-5-enoyl-CoA + H2O + NADP <-> (5Z)-7-carboxy-3-oxohept-5-enoyl-CoA + NADPH + 2 H+ in the cytosol. 3-Oxo-5,6-Dehydrosuberyl-Coa Semialdehyde:Nadp+ Oxidoreductase (EC 1.17.1.7, 1.2.1.91), encoded by agg:C1N71_13825 or ads:FPL17_05990.
- O2 + Phenylpyruvate -> 2-Hydroxyphenylacetate + CO2 in the cytosol. Phenylpyruvate Dioxygenase (EC 1.13.11.27), encoded by ads:FPL17_06455.
- Oxopent-4-enoate + H2O <-> 4-Hydroxy-2-oxovalerate in the cytosol. 2-oxopent-4-enoate hydratase (EC 4.2.1.80), encoded by ebw:BWG_0239.
- (E)-Cinnamate + NADH + H+ <-> Phenylpropanoate + NAD in the cytosol. Phenylpropanoate:NAD+ delta2-oxidoreductase (EC 1.3.1.31), encoded by cdrk:B9W14_03570.

Genes: dwd:DSCW_47150, dba:Dbac_1405, ads:FPL17_05940, ads:FPL17_05950, ads:FPL17_09165, ahl:AHTJS_03190, ads:FPL17_12680, tvu:AB849_007775, awu:BEN71_06180, koc:AB185_21660, nod:FOH10_06810, aeb:C6I20_03080, ads:FPL17_05970, acb:A1S_1340, ads:FPL17_05975, grs:C7S20_06035, acal:BUM88_06185, acc:BDGL_000682, rrs:RoseRS_2965, opr:Ocepr_0065, acal:BUM88_06205, dex:HWD60_13890, pspg:AK823_06965, ads:FPL17_09735, psuu:Psuf_001480, ads:FPL17_05955, pmad:BAY61_04070, tmz:Tmz1t_0200, ads:FPL17_09070, ajn:BVL33_15890, ads:FPL17_05945, ads:FPL17_12685, ads:FPL17_10950, ads:FPL17_13835, ads:FPL17_01245, lagg:B0E33_10030, ads:FPL17_06420, ads:FPL17_09155, agg:C1N71_13825, ads:FPL17_05990, ads:FPL17_06455, ebw:BWG_0239, acb:A1S_1852, cdrk:B9W14_03570

Subsystem: Phenylalanine metabolism